EMBL GEMs Rhizobium larrymoorei ATCC 51759: Pentose phosphate pathway
Organism: Rhizobium larrymoorei ATCC 51759
14 reactions and 17 genes.
The model file names no subsystems; reactions are grouped by the subsystem or pathway that their identifiers have in BiGG, VMH, KEGG or MetaCyc, so a group may be only a fragment of its pathway.

- D-Glucose 6-phosphate + NADP+ ⇌ 6-phospho-D-glucono-1,5-lactone + H+ + NADPH in the cytosol. Glucose 6-phosphate dehydrogenase (EC 1.1.1.49), encoded by WP_027673838.1 or WP_027675117.1.
- 6-phospho-D-glucono-1,5-lactone + H2O → 6-Phospho-D-gluconate + H+ in the cytosol. 6-phosphogluconolactonase (EC 3.1.1.31), encoded by WP_027673837.1.
- 6-Phospho-D-gluconate → 2-Dehydro-3-deoxy-D-gluconate 6-phosphate + H2O in the cytosol. 6-phosphogluconate dehydratase (EC 4.2.1.12), encoded by WP_027673836.1.
- 2-Dehydro-3-deoxy-D-gluconate 6-phosphate → Glyceraldehyde 3-phosphate + Pyruvate in the cytosol. 2-dehydro-3-deoxy-phosphogluconate aldolase (EC 4.1.2.55), encoded by WP_027675496.1.
- Glyceraldehyde 3-phosphate + Sedoheptulose 7-phosphate ⇌ D-Erythrose 4-phosphate + D-Fructose 6-phosphate in the cytosol. Transaldolase (EC 2.2.1.2), encoded by WP_027676937.1.
- Sedoheptulose 1,7-bisphosphate ⇌ Dihydroxyacetone phosphate + D-Erythrose 4-phosphate in the cytosol. Sedoheptulose 1,7-bisphosphate D-glyceraldehyde-3-phosphate-lyase (EC 4.1.2.13), encoded by WP_027675239.1.
- D-Erythrose 4-phosphate + D-Xylulose 5-phosphate ⇌ D-Fructose 6-phosphate + Glyceraldehyde 3-phosphate in the cytosol. Transketolase (EC 2.2.1.1), encoded by WP_027676502.1 or (WP_027675181.1 and WP_027675182.1) or (WP_027675181.1 and WP_027676757.1) or (WP_027676757.1 and WP_037171613.1).
- Alpha-D-Ribose 5-phosphate + D-Xylulose 5-phosphate ⇌ Glyceraldehyde 3-phosphate + Sedoheptulose 7-phosphate in the cytosol. Transketolase (EC 2.2.1.1), encoded by WP_027676502.1 or (WP_027675181.1 and WP_027675182.1) or (WP_027675181.1 and WP_027676757.1) or (WP_027676757.1 and WP_037171613.1).
- ATP + Sedoheptulose 7-phosphate → ADP + H+ + Sedoheptulose 1,7-bisphosphate in the cytosol. Phosphofructokinase (s7p) (EC 2.7.1.11), no gene assigned.
- 6-Phospho-D-gluconate + NADP+ → CO2 + NADPH + D-Ribulose 5-phosphate in the cytosol. Phosphogluconate dehydrogenase (EC 1.1.1.44), encoded by WP_027673134.1 or WP_027674903.1.
- D-Ribulose 5-phosphate ⇌ D-Xylulose 5-phosphate in the cytosol. Ribulose 5-phosphate 3-epimerase (EC 5.1.3.1), encoded by WP_027673415.1.
- Alpha-D-Ribose 5-phosphate ⇌ D-Ribulose 5-phosphate in the cytosol. Ribose-5-phosphate isomerase (EC 5.3.1.6), encoded by WP_027673431.1.
- D-Glucose 6-phosphate ⇌ Beta D glucose 6 phosphate in the cytosol. Glucose 6 phosphate isomerase (EC 5.3.1.9), encoded by WP_027675982.1.
- NADP+ + Beta D glucose 6 phosphate → 6-phospho-D-glucono-1,5-lactone + H+ + NADPH in the cytosol. Beta-D-Glucose-6-phosphate NADP+ 1-oxoreductase (EC 1.1.1.49), encoded by WP_027673838.1.